One subsystem of EMBL GEMs Nitrosomonas eutropha C91, a genome-scale metabolic model of Nitrosomonas eutropha C91: 3 reactions.
The model file names no subsystems; reactions are grouped by the subsystem or pathway that their identifiers have in BiGG, VMH, KEGG or MetaCyc, so a group may be only a fragment of its pathway.

1. FAO10
   ATP + 9 CoA + 7 FAD + 8 H2O + 8 NAD+ + Octadecenoate (n-C18:1) => 9 Acetyl-CoA + AMP + 7 FADH2 + 8 H+ + 8 NADH + Diphosphate  (cytosol)

2. Fatty acid oxidation (n-C16:0)
   ATP + 8 CoA + 7 FAD + 7 H2O + Hexadecanoate (n-C16:0) + 7 NAD+ => 8 Acetyl-CoA + AMP + 7 FADH2 + 7 H+ + 7 NADH + Diphosphate  (cytosol)

3. FAS200
   3 H+ + Malonyl-CoA + 2 NADPH + Octadecanoate (n-C18:0) => CO2 + CoA + H2O + 2 NADP+ + Arachidic acid  (cytosol)

Subsystem: Fatty Acid Metabolism